Polypeptide chain elongation in Anoxybacillus tengchongensis

Class: Protein biosynthesis. Proteins placed by automatic annotation (unreviewed entries).

Other members. Genes: efp (HNQ82_000149, A0A7X0D9R5)
